Organism: Manihot esculenta
Source: MapMan bin assignment (MapMan store resource 540)

Genes assigned to this bin (1):
- LOC110606322 (FHA domain-containing protein PS1)

MapMan bin: Cell division > cell cycle organisation > sister chromatid separation > meiosis II spindle orientation > regulatory protein (PS1)
Identifier: 13.2.5.6.2
Parent bin: Cell division > cell cycle organisation > sister chromatid separation > meiosis II spindle orientation
